A KEGG organism pathway
Organism: Stenotrophomonas muris (Prokaryotes > Bacteria > other Gammaproteobacteria > Stenotrophomonas)
Derived from the reference map by orthology, which does not show that the pathway is active here.
Only part of this genome's gene assignments is listed here.

## Reaction sequence 1 (genes listed for only part of it)
(1) UDP => dUDP. Reaction R02018.
(2) dUDP <=> dUTP. ATP + dUDP <=> ADP + dUTP (R02331, EC 2.7.4.6). Catalysed by nucleoside-diphosphate kinase: ndk (ACUVWM_08825).
(3) dUTP => dUMP. dUTP + H2O <=> dUMP + Diphosphate (R02100, EC 3.6.1.23). Catalysed by dUTP diphosphatase: dut (ACUVWM_01640).
(4) dUMP => dTMP. Reaction R02101 or R06613.
(5) dTMP => dTDP. ATP + dTMP <=> ADP + dTDP (R02094, EC 2.7.4.9). Catalysed by dTMP kinase: tmk (ACUVWM_05025).
(6) dTDP <=> dTTP. ATP + dTDP <=> ADP + dTTP (R02093, EC 2.7.4.6). Catalysed by nucleoside-diphosphate kinase: ndk.

## Reaction sequence 2 (genes listed for only part of it)
(1) UMP <=> UDP. ATP + UMP <=> ADP + UDP (R00158, EC 2.7.4.22). Catalysed by uridylate kinase: pyrH (ACUVWM_06805).
(2) UDP <=> UTP. ATP + UDP <=> ADP + UTP (R00156, EC 2.7.4.6). Catalysed by nucleoside-diphosphate kinase: ndk.
(3) UTP => CTP. Reaction R00571 or R00573.
(4) CTP <=> CDP. ATP + CDP <=> ADP + CTP (R00570, EC 2.7.4.6). Catalysed by nucleoside-diphosphate kinase: ndk.

## Further reactions
  L-Glutamine => Carbamoyl phosphate. 2 ATP + L-Glutamine + HCO3- + H2O <=> 2 ADP + Orthophosphate + L-Glutamate + Carbamoyl phosphate (R00575, EC 6.3.5.5). Catalysed by carbamoyl-phosphate synthase large subunit: carB (ACUVWM_09580); carbamoyl-phosphate synthase small subunit: carA (ACUVWM_09575).
  Orotate + 5-Phospho-alpha-D-ribose 1-diphosphate <=> Orotidine 5'-phosphate. Orotidine 5'-phosphate + Diphosphate <=> Orotate + 5-Phospho-alpha-D-ribose 1-diphosphate (R01870, EC 2.4.2.10). Catalysed by orotate phosphoribosyltransferase: pyrE (ACUVWM_01685).
  Orotidine 5'-phosphate => UMP. Orotidine 5'-phosphate <=> UMP + CO2 (R00965, EC 4.1.1.23). Catalysed by orotidine-5'-phosphate decarboxylase: pyrF (ACUVWM_00355).
  Uracil => UMP. UMP + Diphosphate <=> Uracil + 5-Phospho-alpha-D-ribose 1-diphosphate (R00966, EC 2.4.2.9). Catalysed by uracil phosphoribosyltransferase: upp (ACUVWM_08260).
  UMP => Uridine. UMP + H2O <=> Uridine + Orthophosphate (R00963, EC 3.1.3.5). Catalysed by 5'/3'-nucleotidase: surE (ACUVWM_07780).
  dUMP => dUDP. ATP + dUMP <=> ADP + dUDP (R02098, EC 2.7.4.9). Catalysed by dTMP kinase: tmk.
  dUMP => Deoxyuridine. dUMP + H2O <=> Deoxyuridine + Orthophosphate (R02102, EC 3.1.3.5). Catalysed by 5'/3'-nucleotidase: surE.
  dTMP => Thymidine. dTMP + H2O <=> Thymidine + Orthophosphate (R01569, EC 3.1.3.5). Catalysed by 5'/3'-nucleotidase: surE.
  dTTP => dTMP. dTTP + H2O <=> dTMP + Diphosphate (R11323, EC 3.6.1.9). Catalysed by nucleoside triphosphate diphosphatase: mazG (ACUVWM_15870).
  UTP => UMP. UTP + H2O <=> UMP + Diphosphate (R00662, EC 3.6.1.9). Catalysed by nucleoside triphosphate diphosphatase: mazG.
  CTP => CMP. CTP + H2O <=> CMP + Diphosphate (R00515, EC 3.6.1.9). Catalysed by nucleoside triphosphate diphosphatase: mazG.
  CMP => Cytidine. CMP + H2O <=> Cytidine + Orthophosphate (R00511, EC 3.1.3.5). Catalysed by 5'/3'-nucleotidase: surE.
  CMP <=> CDP. ATP + CMP <=> ADP + CDP (R00512, EC 2.7.4.25). Catalysed by CMP/dCMP kinase: cmk (ACUVWM_08770).
  dCDP <=> dCTP. ATP + dCDP <=> ADP + dCTP (R02326, EC 2.7.4.6). Catalysed by nucleoside-diphosphate kinase: ndk.
  dCMP => Deoxycytidine. dCMP + H2O <=> Deoxycytidine + Orthophosphate (R01664, EC 3.1.3.5). Catalysed by 5'/3'-nucleotidase: surE.
  dCMP <=> dCDP. ATP + dCMP <=> ADP + dCDP (R01665, EC 2.7.4.25). Catalysed by CMP/dCMP kinase: cmk.
  2'-Deoxy-5-hydroxymethylcytidine-5'-diphosphate => 2'-Deoxy-5-hydroxymethylcytidine-5'-triphosphate. 2'-Deoxy-5-hydroxymethylcytidine-5'-diphosphate + ATP <=> 2'-Deoxy-5-hydroxymethylcytidine-5'-triphosphate + ADP (R00139, EC 2.7.4.6). Catalysed by nucleoside-diphosphate kinase: ndk.
  dCTP => dUTP. dCTP + H2O <=> dUTP + Ammonia (R02325, EC 3.5.4.13). Catalysed by dCTP deaminase: dcd (ACUVWM_14775).
  3'-UMP => Uridine. 3'-UMP + H2O <=> Uridine + Orthophosphate (R01877, EC 3.1.3.6). Catalysed by 5'/3'-nucleotidase: surE.
  3'-CMP => Cytidine. 3'-CMP + H2O <=> Cytidine + Orthophosphate (R02370, EC 3.1.3.6). Catalysed by 5'/3'-nucleotidase: surE.

The pathway described above: Pyrimidine metabolism - Stenotrophomonas muris
KEGG pathway smud00240
Class: Metabolism > Nucleotide metabolism
